Fatty acid biosynthesis in Hydrogeniiclostridium mannosilyticum

Class: Lipid metabolism. Proteins placed by automatic annotation (unreviewed entries).

Member: beta-ketoacyl-[acyl-carrier-protein] synthase III (EC 2.3.1.180). Genes: fabH (DPQ25_06765, A0A328UC98)
  malonyl-[ACP] + acetyl-CoA + H(+) = 3-oxobutanoyl-[ACP] + CO2 + CoA [RHEA:12080]
Member: 3-oxoacyl-[acyl-carrier-protein] reductase (EC 1.1.1.100). Genes: fabG (DPQ25_06750, A0A328UIA4)
  a (3R)-hydroxyacyl-[ACP] + NADP(+) = a 3-oxoacyl-[ACP] + NADPH + H(+) [RHEA:17397]
Member: beta-ketoacyl-[acyl-carrier-protein] synthase I (EC 2.3.1.41); beta-ketoacyl-[acyl-carrier-protein] synthase II (EC 2.3.1.179). Genes: fabF (DPQ25_06745, A0A328UEJ6)
  a fatty acyl-[ACP] + malonyl-[ACP] + H(+) = a 3-oxoacyl-[ACP] + holo-[ACP] + CO2 [RHEA:22836]
  (9Z)-hexadecenoyl-[ACP] + malonyl-[ACP] + H(+) = 3-oxo-(11Z)-octadecenoyl-[ACP] + holo-[ACP] + CO2 [RHEA:55040]
Other members. Genes: acpP (DPQ25_11860, A0A328UBI1), accB (DPQ25_06740, A0A328UDN8)
